A KEGG organism pathway
Organism: Myxococcus xanthus (Prokaryotes > Bacteria > Myxococcota > Myxococcus)
Derived from the reference map by orthology, which does not show that the pathway is active here.

Reactions:
1D-myo-Inositol 3-phosphate => myo-Inositol. 1D-myo-Inositol 3-phosphate + H2O <=> myo-Inositol + Orthophosphate (R01187, EC 3.1.3.25). Catalysed by myo-inositol-1(or 4)-monophosphatase: suhB (MXAN_1914).
Inositol 1-phosphate => myo-Inositol. Inositol 1-phosphate + H2O <=> myo-Inositol + Orthophosphate (R01185, EC 3.1.3.25). Catalysed by myo-inositol-1(or 4)-monophosphatase: suhB.
3-Oxopropanoate => Acetyl-CoA. 3-Oxopropanoate + CoA + NAD+ <=> Acetyl-CoA + CO2 + NADH + H+ (R00705, EC 1.2.1.18, 1.2.1.27). Catalysed by malonate-semialdehyde dehydrogenase (acetylating) / methylmalonate-semialdehyde dehydrogenase: mmsA (MXAN_0121).
3-Oxopropanoate => Acetyl-CoA. 3-Oxopropanoate + CoA + NADP+ <=> Acetyl-CoA + CO2 + NADPH + H+ (R00706, EC 1.2.1.18). Catalysed by malonate-semialdehyde dehydrogenase (acetylating) / methylmalonate-semialdehyde dehydrogenase: mmsA.
Glycerone phosphate => D-Glyceraldehyde 3-phosphate. D-Glyceraldehyde 3-phosphate <=> Glycerone phosphate (R01015, EC 5.3.1.1). Catalysed by triosephosphate isomerase (TIM): tpiA (MXAN_2817).
myo-Inositol => 1D-myo-Inositol 3-phosphate. ATP + myo-Inositol <=> ADP + 1D-myo-Inositol 3-phosphate (R07279, EC 2.7.1.64). Catalysed by 1D-myo-inositol 3-kinase: MXAN_0768.
myo-Inositol 4-phosphate => myo-Inositol. myo-Inositol 4-phosphate + H2O <=> myo-Inositol + Orthophosphate (R01186, EC 3.1.3.25). Catalysed by myo-inositol-1(or 4)-monophosphatase: suhB.
Phytic acid => D-myo-Inositol 1,2,4,5,6-pentakisphosphate. Phytic acid + H2O <=> D-myo-Inositol 1,2,4,5,6-pentakisphosphate + Orthophosphate (R03371, EC 3.1.3.8). Catalysed by 3-phytase: MXAN_5326.
D-Glucose 6-phosphate <=> 1D-myo-Inositol 3-phosphate (R07324, EC 5.5.1.4). Catalysed by myo-inositol-1-phosphate synthase: MXAN_0452.

Name of this pathway: Inositol phosphate metabolism - Myxococcus xanthus
KEGG pathway mxa00562
Class: Metabolism > Carbohydrate metabolism
